Pathway: Nucleocytoplasmic transport - Ursus maritimus (polar bear)
KEGG pathway umr03013
Organism: Ursus maritimus (polar bear) (Eukaryotes > Animals > Mammals > Carnivora)
Projected from a reference pathway through KEGG orthologs, so not all of it need apply to this organism.
Class: Genetic Information Processing > Translation

Genes
  EEF1A1 (103657393): elongation factor 1-alpha 1 [K03231]
  EEF1A2 (103660565): elongation factor 1-alpha 2 [K03231]
  103662134: LOW QUALITY PROTEIN: putative elongation factor 1-alpha-like 3 [K03231]
  103665376: LOW QUALITY PROTEIN: elongation factor 1-alpha 1-like [K03231]
  103666362: LOW QUALITY PROTEIN: elongation factor 1-alpha 1-like [K03231]
  103666476: LOW QUALITY PROTEIN: elongation factor 1-alpha 1-like [K03231]
  103666560: elongation factor 1-alpha, somatic form-like [K03231]
  103668233: LOW QUALITY PROTEIN: elongation factor 1-alpha 1-like [K03231]
  103669601: LOW QUALITY PROTEIN: elongation factor 1-alpha 1-like [K03231]
  103677048: LOW QUALITY PROTEIN: elongation factor 1-alpha 1-like [K03231]
  SENP2 (103676063): sentrin-specific protease 2 isoform X5 [K03345; EC 3.4.22.68]
  NMD3 (103677227): 60S ribosomal export protein NMD3 [K07562]
  RAN (103661236): GTP-binding nuclear protein Ran [K07936]
  TPR (103669375): nucleoprotein TPR isoform X1 [K09291]
  UBE2I (103668469): SUMO-conjugating enzyme UBC9 [K10577]
  103657451: small ubiquitin-related modifier 2-like [K12160]
  103658386: small ubiquitin-related modifier 2-like [K12160]
  SUMO1 (103659949): small ubiquitin-related modifier 1 isoform X1 [K12160]
  SUMO2 (103665726): small ubiquitin-related modifier 2 [K12160]
  103668193: small ubiquitin-related modifier 1-like [K12160]
  103668923: LOW QUALITY PROTEIN: small ubiquitin-related modifier 2-like [K12160]
  103674450: small ubiquitin-related modifier 2-like [K12160]
  103678800: LOW QUALITY PROTEIN: small ubiquitin-related modifier 2-like [K12160]
  SUMO3 (103680741): small ubiquitin-related modifier 3 [K12160]
  RANBP2 (103670652): E3 SUMO-protein ligase RanBP2 isoform X1 [K12172; EC 2.3.2.-]
  DDX39B (103682342): spliceosome RNA helicase DDX39B [K12812; EC 5.6.2.7]
  ACIN1 (103681036): apoptotic chromatin condensation inducer in the nucleus isoform X1 [K12875]
  RBM8A (103678408): RNA-binding protein 8A isoform X1 [K12876]
  MAGOHB (103669121): protein mago nashi homolog 2 [K12877]
  MAGOH (103670697): protein mago nashi homolog [K12877]
  THOC1 (103662831): THO complex subunit 1 [K12878]
  THOC2 (103680240): THO complex subunit 2 isoform X1 [K12879]
  THOC3 (103664465): THO complex subunit 3 isoform X1 [K12880]
  ALYREF (103666001): THO complex subunit 4 [K12881]
  NCBP1 (103678619): nuclear cap-binding protein subunit 1 isoform X1 [K12882]
  NCBP2L (103668916): nuclear cap-binding protein subunit 2-like [K12883]
  NCBP2 (103678927): nuclear cap-binding protein subunit 2 isoform X2 [K12883]
  EIF4A3 (103665801): eukaryotic initiation factor 4A-III [K13025; EC 5.6.2.7]
  PNN (103665803): pinin [K13114]
  SNUPN (103678975): snurportin-1 isoform X1 [K13151]
  SRRM1 (103666539): serine/arginine repetitive matrix protein 1 isoform X1 [K13171]
  THOC5 (103659245): THO complex subunit 5 homolog isoform X1 [K13174]
  THOC6 (103668509): THO complex subunit 6 homolog isoform X1 [K13175]
  THOC7 (103674223): THO complex subunit 7 homolog [K13176]
  103677626: THO complex subunit 7 homolog [K13176]
  SEC13 (103669559): protein SEC13 homolog isoform X1 [K14004]
  NXF3 (103674888): nuclear RNA export factor 3 [K14284]
  103674958: uncharacterized protein LOC103674958 isoform X1 [K14284]
  103674968: nuclear RNA export factor 2-like [K14284]
  103675079: nuclear RNA export factor 2 [K14284]
  NXF1 (103678204): nuclear RNA export factor 1 [K14284]
  NXT1 (103677857): NTF2-related export protein 1 [K14285]
  NXT2 (103679745): NTF2-related export protein 2 isoform X2 [K14285]
  XPOT (103656832): exportin-T [K14288]
  XPO5 (103664149): LOW QUALITY PROTEIN: exportin-5 [K14289]
  XPO1 (103671303): exportin-1 [K14290]
  PHAX (103670526): phosphorylated adapter RNA export protein [K14291]
  KPNB1 (103660803): importin subunit beta-1 [K14293]
  PYM1 (103682470): partner of Y14 and mago isoform X1 [K14294]
  NUP50 (103674036): nuclear pore complex protein Nup50 [K14295]
  NUP153 (103665116): nuclear pore complex protein Nup153 isoform X1 [K14296]
  NUP98 (103678009): nuclear pore complex protein Nup98-Nup96 [K14297]
  RAE1 (103670949): mRNA export factor [K14298]
  SEH1L (103673354): nucleoporin SEH1 isoform X1 [K14299]
  NUP133 (103661862): nuclear pore complex protein Nup133 [K14300]
  NUP107 (103656864): nuclear pore complex protein Nup107 [K14301]
  NUP37 (103676496): nuclear pore complex protein Nup37 [K14302]
  NUP160 (103672381): nuclear pore complex protein Nup160 [K14303]
  NUP85 (103665735): nuclear pore complex protein Nup85 [K14304]
  NUP43 (103666918): nuclear pore complex protein Nup43 [K14305]
  NUP62 (103657139): nuclear pore complex protein Nup62 [K14306]
  NUP62CL (103668917): nuclear pore complex protein Nup62 [K14306]
  NUP58 (103664302): nucleoporin p58/p45 [K14307]
  NUP54 (103665400): nuclear pore complex protein Nup54 [K14308]
  NUP93 (103673774): nuclear pore complex protein Nup93 [K14309]
  NUP205 (103678267): nuclear pore complex protein Nup205 [K14310]
  NUP188 (103670431): nuclear pore complex protein Nup188 [K14311]
  NUP155 (103664698): nuclear pore complex protein Nup155 [K14312]
  NUP35 (103659921): nuclear pore complex protein Nup53 [K14313]
  NUP210L (103668719): nuclear pore complex protein Nup210 [K14314]
  NUP210 (103669627): nuclear pore complex protein Nup210 [K14314]
  NDC1 (103670872): nucleoporin NDC1 [K14315]
  POM121L2 (103665078): nuclear pore complex protein Nup121 [K14316]
  POM121C (103670217): nuclear pore complex protein Nup121 [K14316]
  NUP214 (103670410): nuclear pore complex protein Nup214 [K14317]
  NUP88 (103660437): nuclear pore complex protein Nup88 [K14318]
  RANGAP1 (103674088): Ran GTPase-activating protein 1 [K14319]
  AAAS (103675529): aladin [K14320]
  NUP42 (103658878): nucleoporin-like protein 2 [K14321]
  CASC3 (103661726): protein CASC3 [K14323]
  SAP18 (103664286): histone deacetylase complex subunit SAP18 isoform X3 [K14324]
  RNPS1 (103668496): RNA-binding protein with serine-rich domain 1 isoform X1 [K14325]
  UPF1 (103675150): regulator of nonsense transcripts 1 isoform X1 [K14326; EC 5.6.2.5, 5.6.2.3]
  UPF2 (103676269): regulator of nonsense transcripts 2 isoform X1 [K14327]
  UPF3A (103657609): regulator of nonsense transcripts 3A isoform X1 [K14328]
  UPF3B (103677741): regulator of nonsense transcripts 3B [K14328]
  KPNA5 (103663466): importin subunit alpha-6/7 [K15042]
  KPNA6 (103666450): importin subunit alpha-6/7 [K15042]
  103656787: importin subunit alpha-1/8 [K15043]
  KPNA2 (103665651): importin subunit alpha-1/8 [K15043]
  KPNA7 (103670101): importin subunit alpha-1/8 [K15043]
  TNPO3 (103676647): transportin-3 isoform X1 [K15436]
  CSE1L (103669688): exportin-2 (importin alpha re-exporter) [K18423]
  XPO7 (103673326): exportin-7 [K18460]
  103673567: ATP-dependent RNA helicase DDX19B [K18655; EC 5.6.2.7]
  DDX19A (103673570): ATP-dependent RNA helicase DDX19A [K18655; EC 5.6.2.7]
  GLE1 (103670281): nucleoporin GLE1 [K18723]
  TNPO2 (103682154): transportin-2 [K18727]
  TNPO1 (103663583): transportin-1 [K18752]
  IPO8 (103656135): importin-8 [K18755]
  IPO4 (103679324): importin-4 [K20221]
  IPO5 (103657583): importin-5 [K20222]
  IPO7 (103656404): importin-7 [K20223]
  IPO9 (103657776): importin-9 [K20224]
  TMEM33 (103672692): transmembrane protein 33 isoform X1 [K20724]
  KPNA4 (103677281): importin subunit alpha-4/3 [K23583]
  KPNA3 (103677692): importin subunit alpha-4/3 [K23583]
  KPNA1 (103678762): importin subunit alpha-5 [K23940]
  AHCTF1 (103666949): protein ELYS [K25129]
  IPO11 (103663642): importin-11 [K25201]
  XPO4 (103664282): exportin-4 [K25203]
  XPO6 (103657810): exportin-6 [K25204]
